Protein homeostasis > ubiquitin-proteasome system > membrane-associated protein degradation > chloroplast-associated protein degradation (CHLORAD)
Musa acuminata, MapMan bin assignment (PLAZA 5.0)

Identifier: 19.2.4.3
Parent bin: Protein homeostasis > ubiquitin-proteasome system > membrane-associated protein degradation
Child terms with annotated genes: Protein homeostasis > ubiquitin-proteasome system > membrane-associated protein degradation > chloroplast-associated protein degradation (CHLORAD) > E3 ubiquitin protein ligase (SP1) (1); Protein homeostasis > ubiquitin-proteasome system > membrane-associated protein degradation > chloroplast-associated protein degradation (CHLORAD) > protein retrotranslocase (SP2) (2)

Protein homeostasis > ubiquitin-proteasome system > membrane-associated protein degradation > chloroplast-associated protein degradation (CHLORAD) > E3 ubiquitin protein ligase (SP1) (1):
Ma07_g19770

Protein homeostasis > ubiquitin-proteasome system > membrane-associated protein degradation > chloroplast-associated protein degradation (CHLORAD) > protein retrotranslocase (SP2) (2):
Ma06_g32830, Ma09_g09970
